Organism: Chryseobacterium pennipullorum. Proteins placed by automatic annotation (unreviewed entries).

Member: glucose-6-phosphate isomerase (EC 5.3.1.9). Genes: pgi (DRF67_07790, A0A3D9B532)
  alpha-D-glucose 6-phosphate = beta-D-fructose 6-phosphate [RHEA:11816]
Member: triose-phosphate isomerase (EC 5.3.1.1). Genes: tpiA (DRF67_10035, A0A3D9B2B5)
  D-glyceraldehyde 3-phosphate = dihydroxyacetone phosphate [RHEA:18585]
Member: phosphoenolpyruvate carboxykinase (ATP) (EC 4.1.1.49). Genes: pckA (DRF67_05455, A0A3D9B5U5)
  oxaloacetate + ATP = phosphoenolpyruvate + ADP + CO2 [RHEA:18617]

Pathway: gluconeogenesis (carbohydrate biosynthesis) in Chryseobacterium pennipullorum.
